Chorismate biosynthesis in Vibrio renipiscarius

Class: Metabolic intermediate biosynthesis. Proteins placed by automatic annotation (unreviewed entries).

Sub-pathway: chorismate from D-erythrose 4-phosphate and phosphoenolpyruvate
Step 1 of 7: 3-deoxy-7-phosphoheptulonate synthase (EC 2.5.1.54). Genes: OJ16_00485 (A0A0C2KHA1), OJ16_15155 (A0A0C2N943), OJ16_11210 (A0A0C2NPI0)
  D-erythrose 4-phosphate + phosphoenolpyruvate + H2O = 7-phospho-2-dehydro-3-deoxy-D-arabino-heptonate + phosphate [RHEA:14717]
Step 2 of 7: 3-dehydroquinate synthase (EC 4.2.3.4). Genes: aroB (OJ16_10900, A0A0C2NZM4)
  7-phospho-2-dehydro-3-deoxy-D-arabino-heptonate = 3-dehydroquinate + phosphate [RHEA:21968]
Step 3 of 7: 3-dehydroquinate dehydratase (EC 4.2.1.10). Genes: aroQ (OJ16_08485, A0A0C2P1F2)
  3-dehydroquinate = 3-dehydroshikimate + H2O [RHEA:21096]
Step 4 of 7: shikimate dehydrogenase (NADP(+)) (EC 1.1.1.25). Genes: aroE (OJ16_08875, A0A0C2NXJ5)
  shikimate + NADP(+) = 3-dehydroshikimate + NADPH + H(+) [RHEA:17737]
Step 5 of 7: shikimate kinase (EC 2.7.1.71). Genes: aroK (OJ16_10905, A0A0C2NPU0)
  shikimate + ATP = 3-phosphoshikimate + ADP + H(+) [RHEA:13121]
Step 6 of 7: 3-phosphoshikimate 1-carboxyvinyltransferase (EC 2.5.1.19). Genes: aroA (OJ16_13380, A0A0C2NLD5)
  3-phosphoshikimate + phosphoenolpyruvate = 5-O-(1-carboxyvinyl)-3-phosphoshikimate + phosphate [RHEA:21256]
Step 7 of 7: chorismate synthase (EC 4.2.3.5). Genes: aroC (OJ16_10060, A0A0C2JH43)
  5-O-(1-carboxyvinyl)-3-phosphoshikimate = chorismate + phosphate [RHEA:21020]
